One subsystem of Path2Models BMID000000141965, a genome-scale metabolic model of Acidiphilium cryptum (strain JF-5): 16 reactions and 19 genes.
The model assigns no subsystems; reactions are grouped by the KEGG pathway of their KEGG reaction, so a group may be only a fragment of its pathway. Arrows are two-way because the pipeline did not curate directions.

- H(+) + AMP + Holo-[carboxylase] <-> biotinyl-5'-AMP + Apo-[carboxylase] in the intracellular. Biotinyl-5'-AMP:apo-[carboxylase] ligase (AMP-forming) (EC 6.3.4.10, 6.3.4.11, 6.3.4.15, 6.3.4.9), encoded by Acry_0935.
- H(+) + ATP + biotin <-> diphosphate(3-) + biotinyl-5'-AMP in the intracellular. biotin:CoA ligase (AMP-forming) (EC 6.2.1.11, 6.3.4.10, 6.3.4.11, 6.3.4.15, 6.3.4.9), encoded by Acry_0935.
- diphosphate(3-) + AMP + pimeloyl-CoA(5-) <-> CoA + pimelate(2-) + ATP in the intracellular. 6-Carboxyhyxanoate:CoA ligase (AMP-forming) (EC 6.2.1.14), encoded by MetaCyc_GHET_1902_MONOMER.
- 2 H(+) + dethiobiotin(1-) + 2 S-adenosyl-L-methionine + 2 e(-) + a sulfur acceptor <-> biotin + 2 5'-deoxyadenosine + 2 L-methionine zwitterion in the intracellular. dethiobiotin:sulfur sulfurtransferase (EC 2.8.1.6), encoded by Acry_1869.
- 3 H(+) + dethiobiotin(1-) + ADP + phosphate <-> 7,8-diaminononanoate cation + CO(2) + ATP in the intracellular. 7,8-Diaminononanoate:carbon-dioxide cyclo-ligase (EC 6.3.3.3), encoded by Acry_1867 or MetaCyc_GHET_1901_MONOMER.
- H(+) + L-alanine zwitterion + pimeloyl-CoA(5-) <-> 8-amino-7-oxononanoic acid zwitterion + CoA + CO(2) in the intracellular. 6-Carboxyhexanoyl-CoA:L-alanine C-carboxyhexanoyltransferase (decarboxylating) (EC 2.3.1.47), encoded by Acry_1868 or MetaCyc_GHET_1902_MONOMER.
- 8-amino-7-oxononanoic acid zwitterion + S-adenosyl-L-methionine <-> 7,8-diaminononanoate cation + S-adenosyl-4-methylthio-2-oxobutanoate in the intracellular. S-Adenosyl-L-methionine:8-amino-7-oxononanoate aminotransferase (EC 2.6.1.62), encoded by Acry_1870 or MetaCyc_GHET_1904_MONOMER.
- 8-amino-7-oxononanoic acid zwitterion + CO(2) + holo-[acyl-carrier protein] <-> Pimelyl-[acyl-carrier protein] + L-alanine zwitterion in the intracellular. RXN-11484.c (EC 2.3.1.47), encoded by Acry_1868.
- CO(2) + holo-[acyl-carrier protein] + 3-Ketopimeloyl-[acp] methyl ester <-> carboxyacetyl-[acyl-carrier protein] + Glutaryl-[acp] methyl ester in the intracellular. glutaryl-[acp]-methyl-ester:malonyl-[acyl-carrier protein] C-acyltransferase (decarboxylating) (EC 2.3.1.179, 2.3.1.41), encoded by Acry_1528.
- H(+) + NADPH + Enoylglutaryl-[acp] methyl ester <-> NADP(+) + Glutaryl-[acp] methyl ester in the intracellular. glutaryl-[acp]-methyl-ester:NADP+ oxidoreductase (EC 1.3.1.10), encoded by Acry_0830 or Acry_3029.
- H(+) + NADPH + 3-Ketoglutaryl-[acp] methyl ester <-> NADP(+) + 3-Hydroxyglutaryl-[acp] methyl ester in the intracellular. 3-hydroxyglutaryl-[acp]-methyl-ester:NADP+ oxidoreductase (EC 1.1.1.100), encoded by Acry_1259 or Acry_1526 or Acry_1641 or Acry_1734 or Acry_1855 or Acry_1860 or Acry_2467.
- H2O + Enoylglutaryl-[acp] methyl ester <-> 3-Hydroxyglutaryl-[acp] methyl ester in the intracellular. 3-hydroxyglutaryl-[acp]-methyl-ester hydro-lyase (EC 4.2.1.59), encoded by Acry_2447.
- H(+) + NADPH + 3-Ketopimeloyl-[acp] methyl ester <-> NADP(+) + 3-Hydroxypimeloyl-[acp] methyl ester in the intracellular. 3-hydroxypimeloyl-[acp]-methyl-ester:NADP+ oxidoreductase (EC 1.1.1.100), encoded by Acry_1259 or Acry_1526 or Acry_1641 or Acry_1734 or Acry_1855 or Acry_1860 or Acry_2467.
- H2O + Enoylpimeloyl-[acp] methyl ester <-> 3-Hydroxypimeloyl-[acp] methyl ester in the intracellular. 3-hydroxypimeloyl-[acp]-methyl-ester hydro-lyase (EC 4.2.1.59), encoded by Acry_2447.
- H(+) + NADPH + Enoylpimeloyl-[acp] methyl ester <-> Pimelyl-[acyl-carrier protein] methyl ester + NADP(+) in the intracellular. pimelyl-[acyl-carrier protein]-methyl-ester:NADP+ oxidoreductase (EC 1.3.1.10), encoded by Acry_0830 or Acry_3029.
- CO(2) + holo-[acyl-carrier protein] + 3-Ketoglutaryl-[acp] methyl ester <-> carboxyacetyl-[acyl-carrier protein] + Malonyl-[acp] methyl ester in the intracellular. malonyl-[acyl-carrier protein]-methyl-ester:malonyl-[acyl-carrier protein] C-acyltransferase (EC 2.3.1.179, 2.3.1.41), encoded by Acry_1528.

Genes: Acry_0935, Acry_1869, Acry_1867, MetaCyc_GHET_1901_MONOMER, Acry_1870, MetaCyc_GHET_1904_MONOMER, Acry_1868, MetaCyc_GHET_1902_MONOMER, Acry_1259, Acry_1526, Acry_1641, Acry_1734, Acry_1855, Acry_1860, Acry_2467, Acry_2447, Acry_0830, Acry_3029, Acry_1528

Subsystem: Biotin metabolism